Menaquinone biosynthesis in Mesoplasma florum W37

Genome GCF_000479355.1 (Mycoplasmota); 2 of 12 orthologous groups present.

- Add, 6-amino-6-deoxyfutalosine deaminase (COG1816; EC 3.5.4.40): MFLW37_RS01150 (WP_023025549.1, 334 aa)
- MtnN, Futalosine hydrolase (COG0775; EC 3.2.2.26): MFLW37_RS02030 (WP_023025790.1, 216 aa)
Not found in this genome: MenF (COG1169), MenD (COG1165), MenH (COG0596), MenC (COG1441), MenE/FadK (COG0318), MenB (COG0447), FadM (COG0824), MenA (COG1575), MqnA (COG1427), MqnD (COG2107)
